Pathway: Citrate cycle (TCA cycle) - Corynebacterium zhongnanshanii
KEGG pathway czo00020
Organism: Corynebacterium zhongnanshanii (Prokaryotes > Bacteria > Actinomycetota > Corynebacterium)
Derived from the reference map by orthology, which does not show that the pathway is active here.
Class: Metabolism > Carbohydrate metabolism

[Citrate cycle (TCA cycle, Krebs cycle) (module M00009, complete in this genome)]
(1) Acetyl-CoA + Oxaloacetate <=> Citrate. Citrate + CoA <=> Acetyl-CoA + H2O + Oxaloacetate (R00351, EC 2.3.3.1). Catalysed by citrate synthase: IAU67_02065.
(2) Citrate <=> Isocitrate. Citrate <=> cis-Aconitate + H2O (R01325, EC 4.2.1.3). Catalysed by aconitate hydratase A / 2-methylisocitrate dehydratase: acnA (IAU67_04410). Then: Isocitrate <=> cis-Aconitate + H2O (R01900, EC 4.2.1.3). Catalysed by aconitate hydratase A / 2-methylisocitrate dehydratase: acnA. Alternatively: Citrate <=> Isocitrate (R01324, EC 4.2.1.3). Catalysed by aconitate hydratase A / 2-methylisocitrate dehydratase: acnA.
(3) Isocitrate => 2-Oxoglutarate. Isocitrate + NADP+ <=> Oxalosuccinate + NADPH + H+ (R01899, EC 1.1.1.42). Catalysed by isocitrate dehydrogenase: IAU67_07690. Then: Oxalosuccinate <=> 2-Oxoglutarate + CO2 (R00268, EC 1.1.1.42). Catalysed by isocitrate dehydrogenase: IAU67_07690. Alternatively: Isocitrate + NADP+ <=> 2-Oxoglutarate + CO2 + NADPH + H+ (R00267, EC 1.1.1.42). Catalysed by isocitrate dehydrogenase: IAU67_07690.
(4) 2-Oxoglutarate + Enzyme N6-(lipoyl)lysine => [Dihydrolipoyllysine-residue succinyltransferase] S-succinyldihydrolipoyllysine. 2-Oxoglutarate + Thiamin diphosphate <=> 3-Carboxy-1-hydroxypropyl-ThPP + CO2 (R00621, EC 1.2.4.2). Catalysed by multifunctional 2-oxoglutarate metabolism enzyme: IAU67_06210. Then: 3-Carboxy-1-hydroxypropyl-ThPP + Enzyme N6-(lipoyl)lysine <=> [Dihydrolipoyllysine-residue succinyltransferase] S-succinyldihydrolipoyllysine + Thiamin diphosphate (R03316, EC 1.2.4.2). Catalysed by multifunctional 2-oxoglutarate metabolism enzyme: IAU67_06210. Alternatively: 2-Oxoglutarate + Enzyme N6-(lipoyl)lysine <=> [Dihydrolipoyllysine-residue succinyltransferase] S-succinyldihydrolipoyllysine + CO2 (R01700, EC 1.2.4.2). Catalysed by multifunctional 2-oxoglutarate metabolism enzyme: IAU67_06210.
(5) [Dihydrolipoyllysine-residue succinyltransferase] S-succinyldihydrolipoyllysine <=> Succinyl-CoA + Enzyme N6-(dihydrolipoyl)lysine. Succinyl-CoA + Enzyme N6-(dihydrolipoyl)lysine <=> CoA + [Dihydrolipoyllysine-residue succinyltransferase] S-succinyldihydrolipoyllysine (R02570, EC 2.3.1.61). Catalysed by multifunctional 2-oxoglutarate metabolism enzyme: IAU67_06210.
(6) Enzyme N6-(dihydrolipoyl)lysine <=> Enzyme N6-(lipoyl)lysine. Enzyme N6-(dihydrolipoyl)lysine + NAD+ <=> Enzyme N6-(lipoyl)lysine + NADH + H+ (R07618, EC 1.8.1.4). Catalysed by dihydrolipoyl dehydrogenase: lpdA (IAU67_09180).
(7) Succinyl-CoA <=> Succinate. ATP + Succinate + CoA <=> ADP + Orthophosphate + Succinyl-CoA (R00405, EC 6.2.1.5). Catalysed by succinyl-CoA synthetase alpha subunit: sucD (IAU67_02795); succinyl-CoA synthetase beta subunit: sucC (IAU67_02800). Alternatively: Succinyl-CoA + Acetate <=> Acetyl-CoA + Succinate (R10343, EC 2.8.3.18). Catalysed by succinyl-CoA:acetate CoA-transferase: IAU67_01895.
(8) Succinate <=> Fumarate. Quinone + Succinate <=> Hydroquinone + Fumarate (R02164, EC 1.3.5.1). Catalysed by succinate dehydrogenase flavoprotein subunit: IAU67_09075; succinate dehydrogenase iron-sulfur subunit: IAU67_09070; succinate dehydrogenase cytochrome b subunit: IAU67_09080.
(9) Fumarate <=> (S)-Malate. (S)-Malate <=> Fumarate + H2O (R01082, EC 4.2.1.2). Catalysed by fumarate hydratase, class II: IAU67_06505.
(10) (S)-Malate => Oxaloacetate. (S)-Malate + NAD+ <=> Oxaloacetate + NADH + H+ (R00342, EC 1.1.1.37). Catalysed by malate dehydrogenase: IAU67_02640. Alternatively: (S)-Malate + Quinone <=> Oxaloacetate + Hydroquinone (R00361, EC 1.1.5.4). Catalysed by malate dehydrogenase (quinone): mqo (IAU67_05275).

[Further reactions]
[Dihydrolipoyllysine-residue acetyltransferase] S-acetyldihydrolipoyllysine <=> Acetyl-CoA + Enzyme N6-(dihydrolipoyl)lysine. Acetyl-CoA + Enzyme N6-(dihydrolipoyl)lysine <=> CoA + [Dihydrolipoyllysine-residue acetyltransferase] S-acetyldihydrolipoyllysine (R02569, EC 2.3.1.12). Catalysed by pyruvate dehydrogenase E2 component (dihydrolipoyllysine-residue acetyltransferase): sucB (IAU67_03190).
Oxaloacetate => Phosphoenolpyruvate. GTP + Oxaloacetate <=> GDP + Phosphoenolpyruvate + CO2 (R00431, EC 4.1.1.32). Catalysed by phosphoenolpyruvate carboxykinase (GTP): IAU67_00775.
Oxaloacetate => Phosphoenolpyruvate. ITP + Oxaloacetate <=> IDP + Phosphoenolpyruvate + CO2 (R00726, EC 4.1.1.32). Catalysed by phosphoenolpyruvate carboxykinase (GTP): IAU67_00775.

[Modules complete in this genome]
Citrate cycle, first carbon oxidation, oxaloacetate => 2-oxoglutarate (M00010)
Citrate cycle, second carbon oxidation, 2-oxoglutarate => oxaloacetate (M00011)
Gluconeogenesis, oxaloacetate => fructose-6P (M00003)
Citrate cycle (TCA cycle, Krebs cycle) (M00009)
